Isopentenyl diphosphate biosynthesis via DXP pathway in Paenibacillus ferrarius

Class: Isoprenoid biosynthesis. Proteins placed by automatic annotation (unreviewed entries).

Sub-pathway: isopentenyl diphosphate from 1-deoxy-D-xylulose 5-phosphate
Step 1 of 6: 1-deoxy-D-xylulose-5-phosphate reductoisomerase (EC 1.1.1.267). Genes: dxr (BC351_01620, A0A1V4HTR1)
  2-C-methyl-D-erythritol 4-phosphate + NADP(+) = 1-deoxy-D-xylulose 5-phosphate + NADPH + H(+) [RHEA:13717]
Step 2 of 6: 2-C-methyl-D-erythritol 4-phosphate cytidylyltransferase (EC 2.7.7.60). Genes: ispD (BC351_36310, A0A1V4HBV7)
  2-C-methyl-D-erythritol 4-phosphate + CTP + H(+) = 4-CDP-2-C-methyl-D-erythritol + diphosphate [RHEA:13429]
Step 3 of 6: 4-(cytidine 5'-diphospho)-2-C-methyl-D-erythritol kinase (EC 2.7.1.148). Genes: ispE (BC351_35170, A0A1V4HE06)
  4-CDP-2-C-methyl-D-erythritol + ATP = 4-CDP-2-C-methyl-D-erythritol 2-phosphate + ADP + H(+) [RHEA:18437]
Step 4 of 6: 2-C-methyl-D-erythritol 2,4-cyclodiphosphate synthase (EC 4.6.1.12). Genes: ispF (BC351_36305, A0A1V4HBY8)
  4-CDP-2-C-methyl-D-erythritol 2-phosphate = 2-C-methyl-D-erythritol 2,4-cyclic diphosphate + CMP [RHEA:23864]
Step 5 of 6: (E)-4-hydroxy-3-methylbut-2-enyl-diphosphate synthase (flavodoxin) (EC 1.17.7.3). Genes: ispG (BC351_09105, A0A1V4HB64)
  (2E)-4-hydroxy-3-methylbut-2-enyl diphosphate + oxidized [flavodoxin] + H2O + 2 H(+) = 2-C-methyl-D-erythritol 2,4-cyclic diphosphate + reduced [flavodoxin] [RHEA:43604]
Step 6 of 6: 4-hydroxy-3-methylbut-2-enyl diphosphate reductase (EC 1.17.7.4). Genes: ispH (BC351_15305, A0A1V4HRH7)
  isopentenyl diphosphate + 2 oxidized [2Fe-2S]-[ferredoxin] + H2O = (2E)-4-hydroxy-3-methylbut-2-enyl diphosphate + 2 reduced [2Fe-2S]-[ferredoxin] + 2 H(+) [RHEA:24488]
  dimethylallyl diphosphate + 2 oxidized [2Fe-2S]-[ferredoxin] + H2O = (2E)-4-hydroxy-3-methylbut-2-enyl diphosphate + 2 reduced [2Fe-2S]-[ferredoxin] + 2 H(+) [RHEA:24825]
